A KEGG organism pathway
Organism: Myotis myotis (greater mouse-eared bat) (Eukaryotes > Animals > Mammals > Chiroptera)
Projected from a reference pathway through KEGG orthologs, so not all of it need apply to this organism.

[Interactions and regulation (reference wiring, genes placed by orthology)]
* CUBN binds AMN.
* Cyanocobalamin/Methylcobalamin/Cobamide coenzyme binds the complex of CBLIF + CUBN.
* CBLIF binds Cyanocobalamin/Methylcobalamin/Cobamide coenzyme.
* CBLIF dissociates from Cyanocobalamin/Methylcobalamin/Cobamide coenzyme.
* Cyanocobalamin/Methylcobalamin/Cobamide coenzyme binds MMACHC.
* TCN2 binds Cyanocobalamin/Methylcobalamin/Cobamide coenzyme.
* Retinol binds RBP2.

[Genes]
* LRAT (118659260): lecithin retinol acyltransferase [K00678; EC 2.3.1.135]
* BTD (118668202): biotinidase [K01435; EC 3.5.1.12]
* ABCC1 (118655867): multidrug resistance-associated protein 1 [K05665; EC 7.6.2.3]
* ABCD4 (118658023): lysosomal cobalamin transporter ABCD4 isoform X1 [K05678; EC 7.6.2.8]
* APOA1 (118664277): apolipoprotein A-I [K08757]
* APOA4 (118664279): apolipoprotein A-IV [K08760]
* AWAT2 (118653504): LOW QUALITY PROTEIN: acyl-CoA wax alcohol acyltransferase 2 [K11156; EC 2.3.1.75, 2.3.1.76]
* SCARB1 (118655512): scavenger receptor class B member 1 isoform X1 [K13885]
* PNLIP (118669710): pancreatic triacylglycerol lipase [K14073; EC 3.1.1.3]
* 118650948: solute carrier family 5 (sodium-dependent multivitamin transporter), member 6 [K14386]
* SLC5A6 (118669181): solute carrier family 5 (sodium-dependent multivitamin transporter), member 6 [K14386]
* APOB (118669238): apolipoprotein B-100 [K14462]
* FOLH1B (118664536): LOW QUALITY PROTEIN: putative N-acetylated-alpha-linked acidic dipeptidase [K14592; EC 3.4.17.21]
* SLC19A1 (118676240): solute carrier family 19 (folate transporter), member 1 [K14609]
* SLC19A3 (118661900): solute carrier family 19 (thiamine transporter), member 2/3 [K14610]
* SLC19A2 (118672901): solute carrier family 19 (thiamine transporter), member 2/3 [K14610]
* SLC23A1 (118657840): solute carrier family 23 (nucleobase transporter), member 1 [K14611]
* 118666370: solute carrier family 23 (nucleobase transporter), member 1 [K14611]
* SLC46A1 (118671854): MFS transporter, PCFT/HCP family, solute carrier family 46 (folate transporter), member 1 [K14613]
* CBLIF (118663634): gastric intrinsic factor [K14615]
* CUBN (118674408): cubilin [K14616]
* LMBRD1 (118660183): lysosomal cobalamin transport escort protein LMBD1 isoform X1 [K14617]
* MMACHC (118677675): cyanocobalamin reductase / alkylcobalamin dealkylase [K14618; EC 1.16.1.6, 2.5.1.151]
* TCN2 (118678297): transcobalamin-2 [K14619]
* SLC52A3 (118657527): riboflavin transporter 2 [K14620]
* PLB1 (118669149): phospholipase B1, membrane-associated [K14621; EC 3.1.1.4, 3.1.1.5]
* RBP2 (118668121): retinol binding protein 2 [K14622]
* AMN (118655047): protein amnionless [K18259]

Name of this pathway: Vitamin digestion and absorption - Myotis myotis (greater mouse-eared bat)
KEGG pathway mmyo04977
Class: Organismal Systems > Digestive system

Vitamins are a diverse and chemically unrelated group of organic substances that share a common feature of being essential for normal health and well-being. They catalyze numerous biochemical reactions. Because humans and other mammals cannot synthesize these compounds (except for some synthesis of niacin), they must obtain them from exogenous sources via intestinal absorption. Vitamins are classified based on their solubility in water or fat. Most of the water-soluble vitamins are transported across the small intestinal membrane by carrier-mediated mechanisms, but vitamin B12, cobalamin, is transported by a receptor-mediated mechanism. Intestinal absorption of fat-soluble vitamins requires all of the processes needed for fat absorption. After digestion, these vitamins and the products of pancreatic hydrolysis of triglycerides (TG) are emulsified by bile salts to form mixed micelles which are taken up by intestinal enterocytes and incorporated into chylomicrons (CM). CM are then secreted into the lymphatic system, and finally moves into the plasma.
